Solute transport > carrier-mediated transport > phosphate transporter (PHT2)
Durio zibethinus, MapMan bin assignment (PLAZA 5.0)

Identifier: 24.2.17
Parent bin: Solute transport > carrier-mediated transport

Genes assigned to this bin (2):
- Duzib248G0244
- Duzib251G0314
